Entner-Doudoroff pathway in Coriobacterium glomerans PW2

Genome GCF_000195315.1 (Actinomycetota); 1 of 1 orthologous groups present.

- Eda, 2-keto-3-deoxy-6-phosphogluconate aldolase (COG0800; EC 4.1.2.14): CORGL_RS02970 (WP_013708439.1, 213 aa), CORGL_RS03540 (WP_013708548.1, 216 aa), CORGL_RS07940 (WP_013709386.1, 212 aa)
  2-dehydro-3-deoxy-6-phospho-D-gluconate = D-glyceraldehyde 3-phosphate + pyruvate
